Organism: Sulfurimonas marina. Proteins placed by automatic annotation (unreviewed entries).

Sub-pathway: 7,8-diaminononanoate from 8-amino-7-oxononanoate (SAM route)
Step 1 of 1: adenosylmethionine--8-amino-7-oxononanoate transaminase (EC 2.6.1.62). Genes: bioA (FJR03_07430, A0A7M1AYF7)
  (8S)-8-amino-7-oxononanoate + S-adenosyl-L-methionine = S-adenosyl-4-methylsulfanyl-2-oxobutanoate + (7R,8S)-7,8-diammoniononanoate [RHEA:16861]

Sub-pathway: biotin from 7,8-diaminononanoate
Step 1 of 2: dethiobiotin synthase (EC 6.3.3.3). Genes: bioD (FJR03_02395, A0A7M1AW99)
  (7R,8S)-7,8-diammoniononanoate + CO2 + ATP = (4R,5S)-dethiobiotin + ADP + phosphate + 3 H(+) [RHEA:15805]
Step 2 of 2: biotin synthase (EC 2.8.1.6). Genes: bioB (FJR03_00605, A0A7M3V987)
  (4R,5S)-dethiobiotin + (sulfur carrier)-SH + 2 reduced [2Fe-2S]-[ferredoxin] + 2 S-adenosyl-L-methionine = (sulfur carrier)-H + biotin + 2 5'-deoxyadenosine + 2 L-methionine + 2 oxidized [2Fe-2S]-[ferredoxin] [RHEA:22060]

Pathway: biotin biosynthesis (cofactor biosynthesis) in Sulfurimonas marina.
